# RNA processing > RNA 3'-end processing > mRNA polyadenylation

Organism: Medicago truncatula
Source: MapMan bin assignment (PLAZA 5.0)

RNA processing > RNA 3'-end processing > mRNA polyadenylation > poly(A) RNA polymerase activity (10):
Medtr0283s0030, Medtr1g049070, Medtr1g069140, Medtr1g073000, Medtr3g110375, Medtr4g094260, Medtr6g082000, Medtr8g014560, Medtr8g089990, Medtr8g106560

RNA processing > RNA 3'-end processing > mRNA polyadenylation > Cleavage and Polyadenylation Specificity Factor (CPSF) complex (14):
- Medtr4g100750
- Medtr6g461810
- Medtr2g029540
- Medtr5g097760
- Medtr3g111090
- Medtr2g006180
- Medtr5g098230
- Medtr2g450210
- Medtr1g032500
- Medtr4g015850
- Medtr5g081800
- Medtr1g050492
- Medtr8g038550
- Medtr0332s0040

RNA processing > RNA 3'-end processing > mRNA polyadenylation > Cleavage Stimulatory Factor (CstF) complex (5):
Medtr2g060520 Medtr6g026900 Medtr1g097280 Medtr2g060475 Medtr8g104260

RNA processing > RNA 3'-end processing > mRNA polyadenylation > Cleavage Factor I (CF-Im) complex (4):
- Medtr1g100673
- Medtr2g040570
- Medtr3g058990
- Medtr3g059000

RNA processing > RNA 3'-end processing > mRNA polyadenylation > Cleavage Factor II (CF-IIm) complex (6):
- Medtr7g103840
- Medtr6g011450
- Medtr4g073340
- Medtr1g116060
- Medtr6g011470
- Medtr1g061130

Identifier: 16.3.1
Parent bin: RNA processing > RNA 3'-end processing
Child terms with annotated genes: RNA processing > RNA 3'-end processing > mRNA polyadenylation > poly(A) RNA polymerase activity (10); RNA processing > RNA 3'-end processing > mRNA polyadenylation > Cleavage and Polyadenylation Specificity Factor (CPSF) complex (14); RNA processing > RNA 3'-end processing > mRNA polyadenylation > Cleavage Stimulatory Factor (CstF) complex (5); RNA processing > RNA 3'-end processing > mRNA polyadenylation > Cleavage Factor I (CF-Im) complex (4); RNA processing > RNA 3'-end processing > mRNA polyadenylation > Cleavage Factor II (CF-IIm) complex (6)
